A KEGG organism pathway
Organism: Manis javanica (Malayan pangolin) (Eukaryotes > Animals > Mammals > Pholidota)
Projected from a reference pathway through KEGG orthologs, so not all of it need apply to this organism.

[Interactions and regulation (reference wiring, genes placed by orthology)]
* EP300/CREBBP binds HIF1A/EPAS1.
* HIF1A/EPAS1 induces expression of SLC2A1, VEGFA, TGFB1/TGFB2/TGFB3, PDGFB and TGFA.
* EGLN3/EGLN1/EGLN2 activates HIF1A/EPAS1.
* ARNT/ARNT2 binds HIF1A/EPAS1.
* HGF activates MET.
* MET activates GAB1 by phosphorylation.
* MET activates GRB2.
* GRB2 activates SOS1/SOS2.
* GAB1 activates PIK3CD group (PIK3CD, PIK3CB, PIK3CA, PIK3R2, PIK3R1, PIK3R3), CRK/CRKL, PTPN11/108405695 [PTPN11] and GRB2.
* PTPN11/108405695 [PTPN11] acts indirectly on MAPK3/MAPK1.
* MAPK3/MAPK1 activates ETS1 and JUN by phosphorylation.
* CRK/CRKL activates RAPGEF1.
* RAPGEF1 activates RAP1A/RAP1B.
* PIK3CD group acts indirectly on AKT2/AKT3/AKT1.
* AKT2/AKT3/AKT1 inhibits BAD.
* BRAF/RAF1/ARAF activates MAP2K1/MAP2K2 by phosphorylation.
* MAP2K1/MAP2K2 activates MAPK3/MAPK1 by phosphorylation.
* RAC1 activates PAK1 group (PAK1, PAK2, PAK3, PAK4, PAK5, PAK6).
* CDC42 activates PAK1 group.
* Fumarate inhibits EGLN3/EGLN1/EGLN2.

[Genes]
* PRCC (108383320): proline-rich protein PRCC isoform X1 [K13105]
* PIK3R2 (108383561): phosphatidylinositol 3-kinase regulatory subunit beta [K02649]
* TGFB1 (108383720): transforming growth factor beta-1 proprotein isoform X1 [K13375]
* PAK1 (108384279): serine/threonine-protein kinase PAK 1 [K04409; EC 2.7.11.1]
* MAP2K2 (108385046): dual specificity mitogen-activated protein kinase kinase 2 isoform X3 [K04369; EC 2.7.12.2]
* SOS1 (108385648): son of sevenless homolog 1 isoform X1 [K03099]
* CDKN1A (108385913): cyclin-dependent kinase inhibitor 1 [K06625]
* JUN (108386817): transcription factor Jun [K04448]
* FH (108386977): fumarate hydratase, mitochondrial [K01679; EC 4.2.1.2]
* BRAF (108387830): serine/threonine-protein kinase B-raf isoform X1 [K04365; EC 2.7.11.1]
* EGLN3 (108387980): prolyl hydroxylase EGLN3 [K09592; EC 1.14.11.29]
* TGFA (108388206): protransforming growth factor alpha isoform X1 [K08774]
* ELOB (108388379): elongin-B [K03873]
* ARNT2 (108388523): aryl hydrocarbon receptor nuclear translocator 2 isoform X1 [K15589]
* PIK3CD (108390365): phosphatidylinositol 4,5-bisphosphate 3-kinase catalytic subunit delta isoform isoform X1 [K00922; EC 2.7.1.153]
* PIK3R1 (108390475): phosphatidylinositol 3-kinase regulatory subunit alpha isoform X2 [K02649]
* AKT2 (108390484): RAC-beta serine/threonine-protein kinase isoform X1 [K04456; EC 2.7.11.1]
* PAK2 (108391169): serine/threonine-protein kinase PAK 2 [K04410; EC 2.7.11.1]
* CDC42 (108391531): cell division control protein 42 homolog isoform X1 [K04393]
* FLCN (108391550): folliculin isoform X1 [K09594]
* SOS2 (108391894): son of sevenless homolog 2 isoform X1 [K03099]
* MAP2K1 (108392139): dual specificity mitogen-activated protein kinase kinase 1 isoform X1 [K04368; EC 2.7.12.2]
* PTPN11 (108392849): tyrosine-protein phosphatase non-receptor type 11 isoform X1 [K07293; EC 3.1.3.48]
* CUL2 (108392914): cullin-2 isoform X2 [K03870]
* AKT3 (108393746): RAC-gamma serine/threonine-protein kinase isoform X2 [K04456; EC 2.7.11.1]
* PAK5 (108394258): serine/threonine-protein kinase PAK 5 [K05736; EC 2.7.11.1]
* EP300 (108394315): histone acetyltransferase p300 isoform X1 [K04498; EC 2.3.1.48]
* RBX1 (108394317): E3 ubiquitin-protein ligase RBX1 isoform X1 [K03868; EC 2.3.2.32]
* RAF1 (108394341): RAF proto-oncogene serine/threonine-protein kinase isoform X1 [K04366; EC 2.7.11.1]
* CRK (108394533): adapter molecule crk isoform X1 [K04438]
* EGLN1 (108394887): egl nine homolog 1 isoform X1 [K09592; EC 1.14.11.29]
* CREBBP (108395362): CREB-binding protein isoform X1 [K04498; EC 2.3.1.48]
* PAK4 (108395451): serine/threonine-protein kinase PAK 4 isoform X1 [K05734; EC 2.7.11.1]
* RAP1A (108395546): ras-related protein Rap-1A [K04353]
* KRAS (108395842): GTPase KRas isoform X1 [K07827]
* PIK3R3 (108395975): phosphatidylinositol 3-kinase regulatory subunit gamma isoform X2 [K02649]
* TFE3 (108396229): transcription factor E3 isoform X1 [K09105]
* PDGFB (108397360): platelet-derived growth factor subunit B isoform X1 [K17386]
* AKT1 (108397433): RAC-alpha serine/threonine-protein kinase [K04456; EC 2.7.11.1]
* EGLN2 (108397735): prolyl hydroxylase EGLN2 isoform X1 [K09592; EC 1.14.11.29]
* NRAS (108398047): GTPase NRas [K07828]
* MAPK3 (108398454): mitogen-activated protein kinase 3 [K04371; EC 2.7.11.24]
* ARAF (108398550): serine/threonine-protein kinase A-Raf isoform X2 [K08845; EC 2.7.11.1]
* HGF (108399212): hepatocyte growth factor isoform X1 [K05460]
* MET (108399322): hepatocyte growth factor receptor isoform X1 [K05099; EC 2.7.10.1]
* PIK3CB (108400388): phosphatidylinositol 4,5-bisphosphate 3-kinase catalytic subunit beta isoform isoform X3 [K00922; EC 2.7.1.153]
* GRB2 (108400653): growth factor receptor-bound protein 2 [K04364]
* MAPK1 (108400663): mitogen-activated protein kinase 1 isoform X1 [K04371; EC 2.7.11.24]
* ELOC (108400860): elongin-C [K03872]
* TGFB2 (108403151): transforming growth factor beta-2 proprotein isoform X1 [K13376]
* HIF1A (108404522): hypoxia-inducible factor 1-alpha [K08268]
* TGFB3 (108404608): transforming growth factor beta-3 proprotein isoform X1 [K13377]
* 108405695: tyrosine-protein phosphatase non-receptor type 11-like isoform X1 [K07293; EC 3.1.3.48]
* EPAS1 (108406403): endothelial PAS domain-containing protein 1 isoform X1 [K09095]
* PIK3CA (108406544): phosphatidylinositol 4,5-bisphosphate 3-kinase catalytic subunit alpha isoform [K00922; EC 2.7.1.153]
* SLC2A1 (108406715): solute carrier family 2, facilitated glucose transporter member 1 [K07299]
* RAPGEF1 (108406801): rap guanine nucleotide exchange factor 1 isoform X18 [K06277]
* VEGFA (108407135): vascular endothelial growth factor A, long form [K05448]
* RAP1B (108407356): ras-related protein Rap-1b [K07836]
* BAD (108407571): bcl2-associated agonist of cell death isoform X1 [K02158]
* RAC1 (108407595): ras-related C3 botulinum toxin substrate 1 isoform X1 [K04392]
* ARNT (108408262): aryl hydrocarbon receptor nuclear translocator isoform X1 [K09097]
* HRAS (108408627): GTPase HRas isoform X1 [K02833]
* ETS1 (108408853): protein C-ets-1 isoform X2 [K02678]
* CRKL (108408988): crk-like protein [K04438]
* GAB1 (108409341): GRB2-associated-binding protein 1 isoform X6 [K09593]
* PAK3 (108409892): serine/threonine-protein kinase PAK 3 isoform X3 [K05733; EC 2.7.11.1]
* PAK6 (118966805): serine/threonine-protein kinase PAK 6 [K05735; EC 2.7.11.1]
* 118967667: GTPase HRas-like isoform X1 [K02833]
* 140842982: GTPase HRas [K02833]
* 140843067: GTPase HRas [K02833]

[Compounds on the reference map, across all species]
Oxygen; Fumarate; (S)-Malate

This pathway is Renal cell carcinoma - Manis javanica (Malayan pangolin).
KEGG pathway mjv05211
Class: Human Diseases > Cancer: specific types

Renal cell cancer (RCC) accounts for ~3% of human malignancies and its incidence appears to be rising. Although most cases of RCC seem to occur sporadically, an inherited predisposition to renal cancer accounts for 1-4% of cases. RCC is not a single disease, it has several morphological subtypes. Conventional RCC (clear cell RCC) accounts for ~80% of cases, followed by papillary RCC (10-15%), chromophobe RCC (5%), and collecting duct RCC (<1%). Genes potentially involved in sporadic neoplasms of each particular type are VHL, MET, BHD, and FH respectively. In the absence of VHL, hypoxia-inducible factor alpha (HIF-alpha) accumulates, leading to production of several growth factors, including vascular endothelial growth factor and platelet-derived growth factor. Activated MET mediates a number of biological effects including motility, invasion of extracellular matrix, cellular transformation, prevention of apoptosis and metastasis formation. Loss of functional FH leads to accumulation of fumarate in the cell, triggering inhibition of HPH and preventing targeted pVHL-mediated degradation of HIF-alpha. BHD mutations cause the Birt-Hogg-Dube syndrome and its associated chromophobe, hybrid oncocytic, and conventional (clear cell) RCC.

[Diseases]
* Renal cell carcinoma (H00021)

[Related pathways]
* Citrate cycle (TCA cycle); MAPK signaling pathway; HIF-1 signaling pathway; Ubiquitin mediated proteolysis; TGF-beta signaling pathway; VEGF signaling pathway
